# Selenocompound metabolism - Psychroflexus torquis
KEGG pathway ptq00450
Organism: Psychroflexus torquis (Prokaryotes > Bacteria > Bacteroidota > Psychroflexus)
The steps and any description are KEGG's general ones. This genome's genes are matched to them by orthology.
Class: Metabolism > Metabolism of other amino acids

Reactions:
* L-Selenocysteine => L-Alanine + Hydrogen selenide. L-Selenocysteine + Reduced acceptor <=> Hydrogen selenide + L-Alanine + Acceptor (R03599, EC 4.4.1.16). Catalysed by cysteine desulfurase / selenocysteine lyase: P700755_001111.
* Hydrogen selenide => Selenophosphoric acid. ATP + Hydrogen selenide + H2O <=> AMP + Selenophosphoric acid + Orthophosphate (R03595, EC 2.7.9.3). Catalysed by selenide, water dikinase: P700755_002940.
* Selenate => Adenylyl selenate. ATP + Selenate <=> Diphosphate + Adenylyl selenate (R04929, EC 2.7.7.4). Catalysed by sulfate adenylyltransferase subunit 1: P700755_002294; sulfate adenylyltransferase subunit 2: P700755_002295.
* L-Selenocystathionine => Selenohomocysteine. L-Selenocystathionine + H2O <=> Selenohomocysteine + Ammonia + Pyruvate (R04941, EC 4.4.1.13). Catalysed by cysteine-S-conjugate beta-lyase: P700755_003609.
* L-Selenomethionine => Selenomethionyl-tRNA(Met). ATP + L-Selenomethionine + tRNA(Met) <=> AMP + Diphosphate + Selenomethionyl-tRNA(Met) (R04773, EC 6.1.1.10). Catalysed by methionyl-tRNA synthetase: P700755_001807.
* Selenite => Hydrogen selenide. Hydrogen selenide + 3 NADP+ + 3 H2O <=> Selenite + 3 NADPH + 5 H+ (R03596, EC 1.8.1.9). Catalysed by thioredoxin reductase (NADPH): P700755_000454, P700755_002324.
* Methylselenic acid => Methaneselenol. 2 NADPH + 2 H+ + Methylselenic acid <=> 2 NADP+ + 2 H2O + Methaneselenol (R09372, EC 1.8.1.9). Catalysed by thioredoxin reductase (NADPH): P700755_000454, P700755_002324.
